Organism: Ipomoea triloba

Inferred computationally, by protein orthology, from the curated rice pathway; names of forms and residue numbers follow that pathway's proteins.

Steps:

1. Aspartate aminotransferase
Reaction: L-Glu + OA => L-Asp + 2OG
Takes place in: cytosol
Catalyst: aspartate transaminase, L-aspartate:2-oxoglutarate transaminase activity (EC 2.6.1.1)
Where:
  L-Glu = L-glutamate(1-)
  OA = oxaloacetate(2-)
  L-Asp = L-aspartate(1-)
  2OG = 2-oxoglutarate(2-)
  aspartate transaminase = any of Homologues of aspartate transaminase (LOC_OS02G14110), LOC116007293, LOC116006504, LOC115999250
  Homologues of aspartate transaminase (LOC_OS02G14110) = any of LOC116017901, LOC116010029
Follows, from another pathway: Asparaginase
Leads on, in another pathway, to: Formation of L-Asn catalyzed by asparagine synthase

Genes (5): LOC115999250, LOC116006504, LOC116007293, LOC116010029, LOC116017901

Pathway: Aspartate biosynthesis I
Plant Reactome R-ITR-1119281; GO: L-aspartate biosynthetic process (GO:0006532)

Part of: Amino acid biosynthesis